Heme O biosynthesis in Hydrogenophaga borbori

Class: Porphyrin-containing compound metabolism. Proteins placed by automatic annotation (unreviewed entries).

Sub-pathway: heme O from protoheme
Step 1 of 1: heme o synthase (EC 2.5.1.141). Genes: ctaB (DY262_12595, A0A372EID1)
  heme b + (2E,6E)-farnesyl diphosphate + H2O = Fe(II)-heme o + diphosphate [RHEA:28070]
